Organism: Candidatus Daviesbacteria bacterium, genome GCA_016432425.1 (Other_Bacteria); 28 of 33 orthologous groups of one pathway present.

- RplA, Ribosomal protein L1 (COG0081): HYW45_02840 (QQG43116.1, 275 aa)
- RplB, Ribosomal protein L2 (COG0090): HYW45_01370 (QQG43650.1, 249 aa)
- RplC, Ribosomal protein L3 (COG0087): HYW45_01385 (QQG43653.1, 277 aa)
- RplD, Ribosomal protein L4 (COG0088): HYW45_01380 (QQG43652.1, 232 aa)
- RplE, Ribosomal protein L5 (COG0094): HYW45_01325 (QQG43641.1, 180 aa)
- RplF, Ribosomal protein L6P/L9E (COG0097): HYW45_01310 (QQG43638.1, 183 aa)
- RplJ, Ribosomal protein L10 (COG0244): HYW45_02815 (QQG43111.1, 175 aa)
- RplK, Ribosomal protein L11 (COG0080): HYW45_02845 (QQG43117.1, 141 aa)
- RplL, Ribosomal protein L7/L12 (COG0222): HYW45_02810 (QQG43110.1, 203 aa)
- RplM, Ribosomal protein L13 (COG0102): HYW45_01240 (QQG43624.1, 138 aa)
- RplN, Ribosomal protein L14 (COG0093): HYW45_01335 (QQG43643.1, 123 aa)
- RplO, Ribosomal protein L15 (COG0200): HYW45_01295 (QQG43635.1, 143 aa)
- RplP, Ribosomal protein L16/L10AE (COG0197): HYW45_01350 (QQG43646.1, 138 aa)
- RplQ, Ribosomal protein L17 (COG0203): HYW45_01245 (QQG43625.1, 166 aa)
- RplR, Ribosomal protein L18 (COG0256): HYW45_01305 (QQG43637.1, 111 aa)
- RplS, Ribosomal protein L19 (COG0335): HYW45_00035 (QQG43397.1, 104 aa)
- RplT, Ribosomal protein L20 (COG0292): HYW45_03775 (QQG43295.1, 115 aa)
- RplU, Ribosomal protein L21 (COG0261): HYW45_00165 (QQG43417.1, 97 aa)
- RplV, Ribosomal protein L22 (COG0091): HYW45_01360 (QQG43648.1, 143 aa)
- RplW, Ribosomal protein L23 (COG0089): HYW45_01375 (QQG43651.1, 142 aa)
- RplX, Ribosomal protein L24 (COG0198): HYW45_01330 (QQG43642.1, 107 aa)
- RplY, Ribosomal protein L25 (general stress protein Ctc) (COG1825): HYW45_01820 (QQG43739.1, 251 aa)
- RpmA, Ribosomal protein L27 (COG0211): HYW45_00160 (QQG43416.1, 81 aa)
- RpmE, Ribosomal protein L31 (COG0254): HYW45_03365 (QQG43215.1, 108 aa)
- RpmF, Ribosomal protein L32 (COG0333): HYW45_03690 (QQG43279.1, 65 aa)
- RpmG, Ribosomal protein L33 (COG0267): HYW45_02920 (QQG43128.1, 57 aa)
- RpmH, Ribosomal protein L34 (COG0230): HYW45_01865 (QQG43748.1, 45 aa)
- RpmJ, Ribosomal protein L36 (COG0257): HYW45_01270 (QQG43630.1, 38 aa)
Not found in this genome: RplI (COG0359), RpmB (COG0227), RpmC (COG0255), RpmD (COG1841), RpmI (COG0291)

Pathway or system: Ribosome 50S subunit.
